EMBL GEMs Pseudoalteromonas piscicida DE2 B: Purine and Pyrimidine Biosynthesis
Organism: Pseudoalteromonas piscicida DE2 B
22 reactions and 23 genes.
The model file names no subsystems; reactions are grouped by the subsystem or pathway that their identifiers have in BiGG, VMH, KEGG or MetaCyc, so a group may be only a fragment of its pathway.

1. Adenylosuccinate synthase (ADSS), EC 6.3.4.4
   L-Aspartate + GTP + IMP -> N6-(1,2-Dicarboxyethyl)-AMP + GDP + 2 H+ + Phosphate  (cytosol)
   Genes: WP_088531814.1

2. Adenylsuccinate lyase (ADSL1r), EC 4.3.2.2
   N6-(1,2-Dicarboxyethyl)-AMP <-> AMP + Fumarate  (cytosol)
   Genes: WP_088530783.1

3. Adenylosuccinate lyase (ADSL2r), EC 4.3.2.2
   (S)-2-[5-Amino-1-(5-phospho-D-ribosyl)imidazole-4-carboxamido]succinate <-> 5-Amino-1-(5-Phospho-D-ribosyl)imidazole-4-carboxamide + Fumarate  (cytosol)
   Genes: WP_088530783.1

4. Phosphoribosylaminoimidazolecarboxamide formyltransferase (AICART), EC 2.1.2.3
   10-Formyltetrahydrofolate + 5-Amino-1-(5-Phospho-D-ribosyl)imidazole-4-carboxamide <-> 5-Formamido-1-(5-phospho-D-ribosyl)imidazole-4-carboxamide + 5,6,7,8-Tetrahydrofolate  (cytosol)
   Genes: WP_088531828.1

5. IMP cyclohydrolase (IMPC), EC 3.5.4.10
   H2O + IMP <-> 5-Formamido-1-(5-phospho-D-ribosyl)imidazole-4-carboxamide  (cytosol)
   Genes: WP_088531828.1

6. Phosphoribosylglycinamide formyltransferase (GARFT), EC 2.1.2.2
   10-Formyltetrahydrofolate + N1-(5-Phospho-D-ribosyl)glycinamide <-> N2-Formyl-N1-(5-phospho-D-ribosyl)glycinamide + H+ + 5,6,7,8-Tetrahydrofolate  (cytosol)
   Genes: WP_088530363.1

7. Phosphoribosylformylglycinamidine synthase (PRFGS), EC 6.3.5.3
   ATP + N2-Formyl-N1-(5-phospho-D-ribosyl)glycinamide + L-Glutamine + H2O -> ADP + 2-(Formamido)-N1-(5-phospho-D-ribosyl)acetamidine + L-Glutamate + H+ + Phosphate  (cytosol)
   Genes: WP_088529770.1

8. Phosphoribosylaminoimidazole synthase (PRAIS), EC 6.3.3.1
   ATP + 2-(Formamido)-N1-(5-phospho-D-ribosyl)acetamidine -> ADP + 5-amino-1-(5-phospho-D-ribosyl)imidazole + 2 H+ + Phosphate  (cytosol)
   Genes: WP_088530364.1

9. Aspartate carbamoyltransferase (ASPCT), EC 2.1.3.2
   L-Aspartate + Carbamoyl phosphate -> N-Carbamoyl-L-aspartate + H+ + Phosphate  (cytosol)
   Genes: PPIS_RS10415 [WP_010372246_1] or WP_088532095.1

10. Dihydroorotase (DHORTS), EC 3.5.2.3
   (S)-Dihydroorotate + H2O <-> N-Carbamoyl-L-aspartate + H+  (cytosol)
   Genes: PPIS_RS10415 [WP_010372246_1] or WP_088530104.1 or WP_088530523.1

11. CTP synthase (glutamine) (CTPS2), EC 6.3.4.2
   ATP + L-Glutamine + H2O + UTP -> ADP + CTP + L-Glutamate + 2 H+ + Phosphate  (cytosol)
   Genes: WP_088531090.1

12. Dihydoorotic acid dehydrogenase (quinone8) (DHORD2)
   (S)-Dihydroorotate + Ubiquinone-8 -> Orotate + Ubiquinol-8  (cytosol)
   Genes: WP_088530540.1

13. Orotate phosphoribosyltransferase (ORPT), EC 2.4.2.10
   Orotidine 5'-phosphate + Diphosphate <-> Orotate + 5-Phospho-alpha-D-ribose 1-diphosphate  (cytosol)
   Genes: WP_017217061.1

14. Glutamine phosphoribosyldiphosphate amidotransferase (GLUPRT), EC 2.4.2.14
   L-Glutamine + H2O + 5-Phospho-alpha-D-ribose 1-diphosphate -> L-Glutamate + Diphosphate + 5-Phospho-beta-D-ribosylamine  (cytosol)
   Genes: WP_088531096.1

15. Phosphoribosylglycinamide synthase (PRAGSr), EC 6.3.4.13
   ATP + Glycine + 5-Phospho-beta-D-ribosylamine <-> ADP + N1-(5-Phospho-D-ribosyl)glycinamide + H+ + Phosphate  (cytosol)
   Genes: WP_088531830.1

16. GAR transformylase-T (GART), EC 2.1.2.-
   ATP + Formate + N1-(5-Phospho-D-ribosyl)glycinamide -> ADP + N2-Formyl-N1-(5-phospho-D-ribosyl)glycinamide + H+ + Phosphate  (cytosol)
   Genes: WP_088532012.1

17. Dihydroorotic acid (menaquinone-8) (DHORD5)
   (S)-Dihydroorotate + Menaquinone 8 -> Menaquinol 8 + Orotate  (cytosol)
   Genes: WP_088530540.1

18. IMP dehydrogenase (IMPD), EC 1.1.1.205
   H2O + IMP + NAD+ -> H+ + NADH + Xanthosine 5'-phosphate  (cytosol)
   Genes: WP_088529720.1 or WP_088529795.1 or WP_088530905.1

19. GMP synthase (GMPS), EC 6.3.5.2
   ATP + Ammonium + Xanthosine 5'-phosphate -> AMP + GMP + 2 H+ + Diphosphate  (cytosol)
   Genes: WP_088532932.1

20. GMP synthase (GMPS2), EC 6.3.5.2
   ATP + L-Glutamine + H2O + Xanthosine 5'-phosphate -> AMP + L-Glutamate + GMP + 2 H+ + Diphosphate  (cytosol)
   Genes: WP_088529796.1 or WP_088532932.1

21. Orotidine-5'-phosphate decarboxylase (OMPDC), EC 4.1.1.23
   H+ + Orotidine 5'-phosphate -> CO2 + UMP  (cytosol)
   Genes: WP_088530608.1

22. Phosphoribosylaminoimidazolesuccinocarboxamide synthase (PRASCSi), EC 6.3.2.6
   5-amino-1-(5-phospho-D-ribosyl)imidazole-4-carboxylate + L-Aspartate + ATP -> (S)-2-[5-Amino-1-(5-phospho-D-ribosyl)imidazole-4-carboxamido]succinate + ADP + H+ + Phosphate  (cytosol)
   Genes: WP_088531891.1

Genes: WP_088530783.1, WP_088531814.1, WP_088531828.1, PPIS_RS10415, WP_088532095.1, WP_088531090.1, WP_088530540.1, WP_088530104.1, WP_088530523.1, WP_088530363.1, WP_088532012.1, WP_088531096.1, WP_088532932.1, WP_088529796.1, WP_088529720.1, WP_088529795.1, WP_088530905.1, WP_088530608.1, WP_017217061.1, WP_088531830.1, WP_088530364.1, WP_088531891.1, WP_088529770.1